# WALNUT_00030708 targets

Organism: Juglans regia
Source: PlantRegMap
Method: promoter scan with the factor's binding motif, no further support

Genes with the motif in their promoter (828):
WALNUT_00019634 WALNUT_00026706 WALNUT_00026686 WALNUT_00031506 WALNUT_00020170 WALNUT_00010251 WALNUT_00004788 WALNUT_00017712 WALNUT_00011967 WALNUT_00017775 WALNUT_00005943 WALNUT_00019776 WALNUT_00025256 WALNUT_00026655 WALNUT_00001489 WALNUT_00010939 WALNUT_00026859 WALNUT_00018938 WALNUT_00012077 WALNUT_00019067 WALNUT_00013978 WALNUT_00011755 WALNUT_00012939 WALNUT_00024538 WALNUT_00012667
WALNUT_00019480 WALNUT_00007236 WALNUT_00001144 WALNUT_00015626 WALNUT_00022382 WALNUT_00014087 WALNUT_00022579 WALNUT_00008462 WALNUT_00000258 WALNUT_00024860 WALNUT_00005082 WALNUT_00023700 WALNUT_00017984 WALNUT_00017562 WALNUT_00003325 WALNUT_00013883 WALNUT_00004416 WALNUT_00015255 WALNUT_00000008 WALNUT_00007896 WALNUT_00016770 WALNUT_00015286 WALNUT_00021504 WALNUT_00030655 WALNUT_00004142
WALNUT_00008021 WALNUT_00021094 WALNUT_00007174 WALNUT_00010194 WALNUT_00017456 WALNUT_00002185 WALNUT_00002134 WALNUT_00013500 WALNUT_00026512 WALNUT_00003416 WALNUT_00030330 WALNUT_00010882 WALNUT_00012372 WALNUT_00031811 WALNUT_00017756 WALNUT_00003967 WALNUT_00026693 WALNUT_00031727 WALNUT_00020110 WALNUT_00023909 WALNUT_00007422 WALNUT_00020080 WALNUT_00014546 WALNUT_00000335 WALNUT_00012000
WALNUT_00030676 WALNUT_00011576 WALNUT_00020960 WALNUT_00022967 WALNUT_00023839 WALNUT_00005857 WALNUT_00010879 WALNUT_00014530 WALNUT_00000062 WALNUT_00024233 WALNUT_00023996 WALNUT_00024360 WALNUT_00029288 WALNUT_00010986 WALNUT_00004575 WALNUT_00018081 WALNUT_00016709 WALNUT_00023068 WALNUT_00008341 WALNUT_00023790 WALNUT_00008367 WALNUT_00013271 WALNUT_00011920 WALNUT_00008188 WALNUT_00020052
WALNUT_00018226 WALNUT_00014510 WALNUT_00029313 WALNUT_00004958 WALNUT_00002700 WALNUT_00025139 WALNUT_00020552 WALNUT_00001963 WALNUT_00027030 WALNUT_00008640 WALNUT_00016318 WALNUT_00029893 WALNUT_00001835 WALNUT_00030121 WALNUT_00014209 WALNUT_00018865 WALNUT_00020570 WALNUT_00011298 WALNUT_00017869 WALNUT_00026097 WALNUT_00017992 WALNUT_00013936 WALNUT_00031937 WALNUT_00001534 WALNUT_00002237
WALNUT_00020139 WALNUT_00017100 WALNUT_00022824 WALNUT_00022884 WALNUT_00029386 WALNUT_00017926 WALNUT_00012338 WALNUT_00017999 WALNUT_00004746 WALNUT_00015313 WALNUT_00025734 WALNUT_00029543 WALNUT_00019661 WALNUT_00031895 WALNUT_00031847 WALNUT_00010648 WALNUT_00005313 WALNUT_00009694 WALNUT_00004829 WALNUT_00002157 WALNUT_00005599 WALNUT_00023158 WALNUT_00012567 WALNUT_00015570 WALNUT_00000326
WALNUT_00001106 WALNUT_00017517 WALNUT_00020307 WALNUT_00023095 WALNUT_00017052 WALNUT_00009714 WALNUT_00028236 WALNUT_00028494 WALNUT_00024740 WALNUT_00005065 WALNUT_00017774 WALNUT_00016352 WALNUT_00000140 WALNUT_00014595 WALNUT_00023096 WALNUT_00011561 WALNUT_00028017 WALNUT_00029023 WALNUT_00020564 WALNUT_00008889 WALNUT_00001748 WALNUT_00025040 WALNUT_00004602 WALNUT_00031932 WALNUT_00014430
WALNUT_00011096 WALNUT_00020875 WALNUT_00010841 WALNUT_00002098 WALNUT_00027351 WALNUT_00004175 WALNUT_00027680 WALNUT_00004421 WALNUT_00009689 WALNUT_00000669 WALNUT_00001995 WALNUT_00014839 WALNUT_00031305 WALNUT_00024598 WALNUT_00019363 WALNUT_00030162 WALNUT_00012136 WALNUT_00006167 WALNUT_00006516 WALNUT_00013319 WALNUT_00005849 WALNUT_00003293 WALNUT_00008389 WALNUT_00007047 WALNUT_00011136
WALNUT_00015174 WALNUT_00012030 WALNUT_00006753 WALNUT_00015806 WALNUT_00016233 WALNUT_00028021 WALNUT_00026096 WALNUT_00026866 WALNUT_00017877 WALNUT_00016655 WALNUT_00019191 WALNUT_00011157 WALNUT_00009791 WALNUT_00007831 WALNUT_00015009 WALNUT_00004579 WALNUT_00011789 WALNUT_00021722 WALNUT_00015947 WALNUT_00008042 WALNUT_00011894 WALNUT_00023615 WALNUT_00004131 WALNUT_00006414 WALNUT_00029561
WALNUT_00016533 WALNUT_00014692 WALNUT_00021747 WALNUT_00017971 WALNUT_00005887 WALNUT_00012235 WALNUT_00028996 WALNUT_00000827 WALNUT_00025382 WALNUT_00013826 WALNUT_00023785 WALNUT_00020663 WALNUT_00016497 WALNUT_00009572 WALNUT_00027914 WALNUT_00023867 WALNUT_00008892 WALNUT_00004787 WALNUT_00013359 WALNUT_00015819 WALNUT_00011671 WALNUT_00022331 WALNUT_00026804 WALNUT_00022603 WALNUT_00000139
WALNUT_00003316 WALNUT_00009942 WALNUT_00006297 WALNUT_00027679 WALNUT_00022647 WALNUT_00005682 WALNUT_00000964 WALNUT_00016789 WALNUT_00024525 WALNUT_00006812 WALNUT_00017015 WALNUT_00005578 WALNUT_00006177 WALNUT_00001510 WALNUT_00000236 WALNUT_00001445 WALNUT_00007832 WALNUT_00025444 WALNUT_00027787 WALNUT_00026198 WALNUT_00008491 WALNUT_00014453 WALNUT_00020642 WALNUT_00014076 WALNUT_00009027
WALNUT_00021507 WALNUT_00022622 WALNUT_00026052 WALNUT_00015109 WALNUT_00016750 WALNUT_00024845 WALNUT_00018909 WALNUT_00019688 WALNUT_00023948 WALNUT_00020746 WALNUT_00011256 WALNUT_00003195 WALNUT_00001639 WALNUT_00030167 WALNUT_00017374 WALNUT_00001478 WALNUT_00017829 WALNUT_00020881 WALNUT_00027810 WALNUT_00024975 WALNUT_00012501 WALNUT_00005739 WALNUT_00025763 WALNUT_00024870 WALNUT_00027303
WALNUT_00011582 WALNUT_00022185 WALNUT_00019422 WALNUT_00020974 WALNUT_00010185 WALNUT_00006510 WALNUT_00030362 WALNUT_00031156 WALNUT_00002499 WALNUT_00016283 WALNUT_00007816 WALNUT_00014021 WALNUT_00026835 WALNUT_00012857 WALNUT_00025089 WALNUT_00008718 WALNUT_00022247 WALNUT_00020462 WALNUT_00013661 WALNUT_00016844 WALNUT_00017112 WALNUT_00012914 WALNUT_00015248 WALNUT_00022754 WALNUT_00003060
WALNUT_00021276 WALNUT_00009468 WALNUT_00005688 WALNUT_00030970 WALNUT_00010889 WALNUT_00002036 WALNUT_00005965 WALNUT_00028571 WALNUT_00008786 WALNUT_00008872 WALNUT_00022235 WALNUT_00012678 WALNUT_00010909 WALNUT_00021878 WALNUT_00011928 WALNUT_00009466 WALNUT_00012087 WALNUT_00017000 WALNUT_00008953 WALNUT_00011059 WALNUT_00009501 WALNUT_00003174 WALNUT_00023630 WALNUT_00029951 WALNUT_00019933
WALNUT_00005605 WALNUT_00006855 WALNUT_00025212 WALNUT_00004879 WALNUT_00014926 WALNUT_00019734 WALNUT_00022216 WALNUT_00029786 WALNUT_00030491 WALNUT_00007283 WALNUT_00010857 WALNUT_00024903 WALNUT_00030817 WALNUT_00000989 WALNUT_00006411 WALNUT_00004676 WALNUT_00014603 WALNUT_00011567 WALNUT_00017187 WALNUT_00022060 WALNUT_00031497 WALNUT_00002639 WALNUT_00025940 WALNUT_00026749 WALNUT_00005919
WALNUT_00022727 WALNUT_00010249 WALNUT_00000311 WALNUT_00018871 WALNUT_00010738 WALNUT_00004648 WALNUT_00004007 WALNUT_00019700 WALNUT_00007011 WALNUT_00015888 WALNUT_00020535 WALNUT_00015779 WALNUT_00003261 WALNUT_00003681 WALNUT_00029017 WALNUT_00030059 WALNUT_00005534 WALNUT_00003771 WALNUT_00017403 WALNUT_00021993 WALNUT_00011861 WALNUT_00009650 WALNUT_00019416 WALNUT_00001620 WALNUT_00010929
WALNUT_00013892 WALNUT_00019564 WALNUT_00022296 WALNUT_00010257 WALNUT_00000450 WALNUT_00013972 WALNUT_00008938 WALNUT_00006557 WALNUT_00015545 WALNUT_00018037 WALNUT_00008516 WALNUT_00022392 WALNUT_00027336 WALNUT_00012977 WALNUT_00024409 WALNUT_00026084 WALNUT_00029013 WALNUT_00010271 WALNUT_00012282 WALNUT_00003779 WALNUT_00007429 WALNUT_00005622 WALNUT_00007685 WALNUT_00002537 WALNUT_00032162
WALNUT_00000820 WALNUT_00006784 WALNUT_00010338 WALNUT_00016030 WALNUT_00018369 WALNUT_00009381 WALNUT_00029701 WALNUT_00011447 WALNUT_00016329 WALNUT_00026121 WALNUT_00024111 WALNUT_00024441 WALNUT_00017554 WALNUT_00027313 WALNUT_00023201 WALNUT_00002416 WALNUT_00014266 WALNUT_00012787 WALNUT_00022861 WALNUT_00026098 WALNUT_00004919 WALNUT_00029459 WALNUT_00018764 WALNUT_00015880 WALNUT_00012195
WALNUT_00019992 WALNUT_00014714 WALNUT_00031449 WALNUT_00024299 WALNUT_00027285 WALNUT_00002041 WALNUT_00005140 WALNUT_00001576 WALNUT_00000137 WALNUT_00026286 WALNUT_00008362 WALNUT_00005783 WALNUT_00019523 WALNUT_00029077 WALNUT_00025268 WALNUT_00017372 WALNUT_00014079 WALNUT_00019877 WALNUT_00028944 WALNUT_00032114 WALNUT_00009224 WALNUT_00003782 WALNUT_00028477 WALNUT_00006260 WALNUT_00013684
WALNUT_00001563 WALNUT_00007133 WALNUT_00026565 WALNUT_00012018 WALNUT_00031196 WALNUT_00011662 WALNUT_00007056 WALNUT_00004528 WALNUT_00002907 WALNUT_00022253 WALNUT_00030658 WALNUT_00003749 WALNUT_00020571 WALNUT_00009920 WALNUT_00013687 WALNUT_00005095 WALNUT_00011486 WALNUT_00025855 WALNUT_00005827 WALNUT_00019612 WALNUT_00014417 WALNUT_00018825 WALNUT_00017568 WALNUT_00000037 WALNUT_00020543
WALNUT_00020634 WALNUT_00012209 WALNUT_00030869 WALNUT_00015036 WALNUT_00005920 WALNUT_00009428 WALNUT_00008214 WALNUT_00022300 WALNUT_00008874 WALNUT_00026022 WALNUT_00021866 WALNUT_00029384 WALNUT_00024844 WALNUT_00028452 WALNUT_00011788 WALNUT_00028934 WALNUT_00023119 WALNUT_00025336 WALNUT_00018149 WALNUT_00019964 WALNUT_00011629 WALNUT_00008311 WALNUT_00019004 WALNUT_00022867 WALNUT_00017776
WALNUT_00007990 WALNUT_00023386 WALNUT_00000633 WALNUT_00022103 WALNUT_00024764 WALNUT_00028575 WALNUT_00015284 WALNUT_00006301 WALNUT_00009210 WALNUT_00020243 WALNUT_00010276 WALNUT_00013600 WALNUT_00025068 WALNUT_00013952 WALNUT_00017840 WALNUT_00002898 WALNUT_00020697 WALNUT_00001436 WALNUT_00017823 WALNUT_00007171 WALNUT_00009848 WALNUT_00006696 WALNUT_00011458 WALNUT_00025279 WALNUT_00023353
WALNUT_00032113 WALNUT_00007579 WALNUT_00019236 WALNUT_00027528 WALNUT_00009766 WALNUT_00020334 WALNUT_00029106 WALNUT_00020354 WALNUT_00010552 WALNUT_00005865 WALNUT_00010123 WALNUT_00015857 WALNUT_00017828 WALNUT_00018086 WALNUT_00000592 WALNUT_00001274 WALNUT_00018448 WALNUT_00016951 WALNUT_00000173 WALNUT_00025623 WALNUT_00019059 WALNUT_00022070 WALNUT_00015244 WALNUT_00012351 WALNUT_00003218
WALNUT_00022261 WALNUT_00000886 WALNUT_00017496 WALNUT_00000914 WALNUT_00010799 WALNUT_00016948 WALNUT_00025027 WALNUT_00012855 WALNUT_00002319 WALNUT_00012352 WALNUT_00022460 WALNUT_00022143 WALNUT_00007378 WALNUT_00014544 WALNUT_00030483 WALNUT_00029465 WALNUT_00027686 WALNUT_00012856 WALNUT_00001344 WALNUT_00001481 WALNUT_00010945 WALNUT_00014508 WALNUT_00022681 WALNUT_00014809 WALNUT_00004307
WALNUT_00005724 WALNUT_00029904 WALNUT_00028065 WALNUT_00006607 WALNUT_00006371 WALNUT_00016475 WALNUT_00002417 WALNUT_00020001 WALNUT_00010455 WALNUT_00016337 WALNUT_00020163 WALNUT_00020497 WALNUT_00010456 WALNUT_00005094 WALNUT_00026110 WALNUT_00016281 WALNUT_00028844 WALNUT_00002210 WALNUT_00004092 WALNUT_00010320 WALNUT_00025482 WALNUT_00014220 WALNUT_00004620 WALNUT_00015292 WALNUT_00004753
WALNUT_00018352 WALNUT_00006283 WALNUT_00007194 WALNUT_00002550 WALNUT_00018895 WALNUT_00007153 WALNUT_00004537 WALNUT_00011767 WALNUT_00002363 WALNUT_00001018 WALNUT_00006644 WALNUT_00019140 WALNUT_00024235 WALNUT_00006694 WALNUT_00013394 WALNUT_00031458 WALNUT_00020260 WALNUT_00007888 WALNUT_00011070 WALNUT_00008958 WALNUT_00009566 WALNUT_00002934 WALNUT_00015534 WALNUT_00002015 WALNUT_00025720
WALNUT_00001631 WALNUT_00000751 WALNUT_00020347 WALNUT_00028862 WALNUT_00005805 WALNUT_00024631 WALNUT_00011193 WALNUT_00001741 WALNUT_00012510 WALNUT_00004438 WALNUT_00026041 WALNUT_00019841 WALNUT_00030223 WALNUT_00016560 WALNUT_00029287 WALNUT_00017598 WALNUT_00006226 WALNUT_00024461 WALNUT_00022455 WALNUT_00005533 WALNUT_00014437 WALNUT_00013055 WALNUT_00003309 WALNUT_00020152 WALNUT_00017175
WALNUT_00005755 WALNUT_00028765 WALNUT_00020716 WALNUT_00022063 WALNUT_00009463 WALNUT_00023805 WALNUT_00019683 WALNUT_00008359 WALNUT_00032237 WALNUT_00029579 WALNUT_00012698 WALNUT_00009327 WALNUT_00008732 WALNUT_00010348 WALNUT_00006040 WALNUT_00009326 WALNUT_00013860 WALNUT_00020372 WALNUT_00019671 WALNUT_00002187 WALNUT_00003194 WALNUT_00030607 WALNUT_00016367 WALNUT_00013565 WALNUT_00025900
WALNUT_00023194 WALNUT_00007597 WALNUT_00023531 WALNUT_00013783 WALNUT_00016607 WALNUT_00014003 WALNUT_00019376 WALNUT_00026708 WALNUT_00012257 WALNUT_00023181 WALNUT_00001941 WALNUT_00003907 WALNUT_00010134 WALNUT_00012800 WALNUT_00029134 WALNUT_00024866 WALNUT_00011255 WALNUT_00013254 WALNUT_00020622 WALNUT_00011293 WALNUT_00016700 WALNUT_00025932 WALNUT_00013865 WALNUT_00001006 WALNUT_00022276
WALNUT_00017315 WALNUT_00016900 WALNUT_00016883 WALNUT_00022606 WALNUT_00026839 WALNUT_00020478 WALNUT_00030696 WALNUT_00005187 WALNUT_00022494 WALNUT_00000934 WALNUT_00009261 WALNUT_00023022 WALNUT_00012580 WALNUT_00023987 WALNUT_00025534 WALNUT_00023292 WALNUT_00012716 WALNUT_00006259 WALNUT_00004475 WALNUT_00023413 WALNUT_00010733 WALNUT_00021978 WALNUT_00027897 WALNUT_00019571 WALNUT_00025776
WALNUT_00025906 WALNUT_00018496 WALNUT_00006450 WALNUT_00010621 WALNUT_00016746 WALNUT_00014644 WALNUT_00007207 WALNUT_00020156 WALNUT_00020204 WALNUT_00008840 WALNUT_00026668 WALNUT_00003883 WALNUT_00024171 WALNUT_00015403 WALNUT_00019336 WALNUT_00011266 WALNUT_00003569 WALNUT_00013561 WALNUT_00026388 WALNUT_00023806 WALNUT_00021477 WALNUT_00025610 WALNUT_00017280 WALNUT_00018145 WALNUT_00024495
WALNUT_00003769 WALNUT_00013157 WALNUT_00032175 WALNUT_00007544 WALNUT_00010754 WALNUT_00009854 WALNUT_00003411 WALNUT_00025225 WALNUT_00009035 WALNUT_00015278 WALNUT_00019042 WALNUT_00024109 WALNUT_00007349 WALNUT_00023062 WALNUT_00019595 WALNUT_00004790 WALNUT_00003232 WALNUT_00030334 WALNUT_00024031 WALNUT_00028817 WALNUT_00001720 WALNUT_00011617 WALNUT_00001860 WALNUT_00021775 WALNUT_00003613
WALNUT_00002173 WALNUT_00007040 WALNUT_00005781 WALNUT_00026229 WALNUT_00021493 WALNUT_00025852 WALNUT_00000499 WALNUT_00001030 WALNUT_00012596 WALNUT_00011143 WALNUT_00008379 WALNUT_00032215 WALNUT_00020252 WALNUT_00007587 WALNUT_00015110 WALNUT_00032265 WALNUT_00004680 WALNUT_00009461 WALNUT_00021955 WALNUT_00010502 WALNUT_00029391 WALNUT_00016618 WALNUT_00008944 WALNUT_00025954 WALNUT_00012074
WALNUT_00017773 WALNUT_00021906 WALNUT_00018050
